L-arginine biosynthesis in Serinibacter arcticus

Class: Amino-acid biosynthesis. Proteins placed by automatic annotation (unreviewed entries).

Sub-pathway: N(2)-acetyl-L-ornithine from L-glutamate
Step 1 of 4: amino-acid N-acetyltransferase (EC 2.3.1.1); glutamate N-acetyltransferase (EC 2.3.1.35). Genes: argJ (C8046_04200, A0A2U1ZSN6), argJ (SERN_0010, A0A4Z1E4J1)
  L-glutamate + acetyl-CoA = N-acetyl-L-glutamate + CoA + H(+) [RHEA:24292]
  N(2)-acetyl-L-ornithine + L-glutamate = N-acetyl-L-glutamate + L-ornithine [RHEA:15349]
Step 2 of 4: acetylglutamate kinase (EC 2.7.2.8). Genes: argB (C8046_04195, A0A2U1ZSP2), argB (SERN_0009, A0A4Z1E8A9)
  N-acetyl-L-glutamate + ATP = N-acetyl-L-glutamyl 5-phosphate + ADP [RHEA:14629]
Step 3 of 4: N-acetyl-gamma-glutamyl-phosphate reductase (EC 1.2.1.38). Genes: argC (C8046_04205, A0A2U1ZSN5), argC (SERN_0011, A0A4Z1E3S1)
  N-acetyl-L-glutamate 5-semialdehyde + phosphate + NADP(+) = N-acetyl-L-glutamyl 5-phosphate + NADPH + H(+) [RHEA:21588]

Sub-pathway: carbamoyl phosphate from bicarbonate
Step 1 of 1: carbamoyl-phosphate synthase (glutamine-hydrolyzing) (EC 6.3.5.5). Genes: carA (C8046_02470, A0A2U1ZRY6), carA (SERN_2297, A0A4Z1DYM8)
  hydrogencarbonate + L-glutamine + 2 ATP + H2O = carbamoyl phosphate + L-glutamate + 2 ADP + phosphate + 2 H(+) [RHEA:18633]
  L-glutamine + H2O = L-glutamate + NH4(+) [RHEA:15889]
Step 1 of 1: carbamoyl-phosphate synthase (glutamine-hydrolyzing) (EC 6.3.5.5); carbamoyl-phosphate synthase (ammonia) (EC 6.3.4.16). Genes: carB (C8046_02465, A0A2U1ZRW9), carB (SERN_2296, A0A4Z1E2L2)
  hydrogencarbonate + L-glutamine + 2 ATP + H2O = carbamoyl phosphate + L-glutamate + 2 ADP + phosphate + 2 H(+) [RHEA:18633]
  hydrogencarbonate + NH4(+) + 2 ATP = carbamoyl phosphate + 2 ADP + phosphate + 2 H(+) [RHEA:18029]

Sub-pathway: L-arginine from L-ornithine and carbamoyl phosphate
Step 2 of 3: argininosuccinate synthase (EC 6.3.4.5). Genes: argG (SERN_1947, A0A4Z1DXL9)
  L-citrulline + L-aspartate + ATP = 2-(N(omega)-L-arginino)succinate + AMP + diphosphate + H(+) [RHEA:10932]
Step 3 of 3: argininosuccinate lyase (EC 4.3.2.1). Genes: argH (C8046_04175, A0A2U1ZZC8), argH (SERN_0005, A0A4Z1E5V2)
  2-(N(omega)-L-arginino)succinate = fumarate + L-arginine [RHEA:24020]

Not placed at a step:
Other members. Genes: argR (C8046_04180, A0A2U1ZSN4), argR (SERN_0006, A0A4Z1E1I4)
